Organism: Oryza sativa ssp. indica
Source: MapMan bin assignment (PLAZA 5.0)

Genes assigned to this bin (3):
- OsR498G0101782000.01
- OsR498G0511311300.01
- OsR498G0917242500.01

MapMan bin: Cell cycle organisation > cytokinesis > cell-plate formation > SNARE cell-plate vesicle fusion complex > Qc-SNARE component SYP71
Identifier: 13.4.2.3.3
Parent bin: Cell cycle organisation > cytokinesis > cell-plate formation > SNARE cell-plate vesicle fusion complex
